Aromatic amino acid biosynthesis in Acidovorax carolinensis NA2

Genome GCF_002157165.1 (Betaproteobacteria); 17 of 23 orthologous groups present.

- AroG1, 3-deoxy-D-arabino-heptulosonate 7-phosphate (DAHP) synthase (COG0722; EC 2.5.1.54): CBP33_RS00075 (WP_086910862.1, 368 aa), CBP33_RS03515 (WP_086911405.1, 373 aa)
  D-erythrose 4-phosphate + phosphoenolpyruvate + H2O = 7-phospho-2-dehydro-3-deoxy-D-arabino-heptonate + phosphate
- AroB, 3-dehydroquinate synthetase (COG0337; EC 4.2.3.4): CBP33_RS15360 (WP_086913302.1, 400 aa)
  7-phospho-2-dehydro-3-deoxy-D-arabino-heptonate = 3-dehydroquinate + phosphate
- AroQ, 3-dehydroquinate dehydratase (COG0757; EC 4.2.1.10): CBP33_RS06570 (WP_086911915.1, 147 aa)
  3-dehydroquinate = 3-dehydroshikimate + H2O
- AroE, Shikimate 5-dehydrogenase (COG0169; EC 1.1.1.25): CBP33_RS03450 (WP_086911395.1, 278 aa)
  shikimate + NADP(+) = 3-dehydroshikimate + NADPH + H(+)
- AroK, Shikimate kinase (COG0703; EC 2.7.1.71): CBP33_RS00755 (WP_086910973.1, 192 aa)
  shikimate + ATP = 3-phosphoshikimate + ADP + H(+)
- AroA, 5-enolpyruvylshikimate-3-phosphate synthase (COG0128; EC 2.5.1.19): CBP33_RS08305 (WP_086912130.1, 677 aa)
  3-phosphoshikimate + phosphoenolpyruvate = 5-O-(1-carboxyvinyl)-3-phosphoshikimate + phosphate
- AroC, Chorismate synthase (COG0082; EC 4.2.3.5): CBP33_RS12625 (WP_086912852.1, 365 aa)
  5-O-(1-carboxyvinyl)-3-phosphoshikimate = chorismate + phosphate
- PheA, Chorismate mutase (COG1605; EC 5.4.99.5): CBP33_RS08315 (WP_086912132.1, 365 aa), CBP33_RS17060 (WP_086913570.1, 109 aa)
  chorismate = prephenate
- PheA2, Prephenate dehydratase (COG0077; EC 4.2.1.51): CBP33_RS08315 (WP_086912132.1, 365 aa)
  prephenate + H(+) = 3-phenylpyruvate + CO2 + H2O
- TyrA, Prephenate dehydrogenase (COG0287; EC 1.3.1.12): CBP33_RS08310 (WP_086912131.1, 290 aa)
  prephenate + NAD(+) = 3-(4-hydroxyphenyl)pyruvate + CO2 + NADH
- TrpE, Anthranilate/para-aminobenzoate synthases component I (COG0147): CBP33_RS04200 (WP_086911519.1, 595 aa), CBP33_RS17065 (WP_086914229.1, 499 aa)
- PabA, Anthranilate/para-aminobenzoate synthase component II (glutamine amidotransferase) (COG0512): CBP33_RS17055 (WP_086913569.1, 194 aa)
- TrpD, Anthranilate phosphoribosyltransferase glycosyltransferase domain (COG0547; EC 2.4.2.18): CBP33_RS06045 (WP_086911830.1, 309 aa), CBP33_RS17045 (WP_086913567.1, 343 aa)
  N-(5-phospho-beta-D-ribosyl)anthranilate + diphosphate = 5-phospho-alpha-D-ribose 1-diphosphate + anthranilate
- TrpF, Phosphoribosylanthranilate isomerase (COG0135; EC 5.3.1.24): CBP33_RS13720 (WP_086913034.1, 247 aa)
  N-(5-phospho-beta-D-ribosyl)anthranilate = 1-(2-carboxyphenylamino)-1-deoxy-D-ribulose 5-phosphate
- TrpC, Indole-3-glycerol phosphate synthase (COG0134; EC 4.1.1.48): CBP33_RS17040 (WP_086913566.1, 266 aa)
  1-(2-carboxyphenylamino)-1-deoxy-D-ribulose 5-phosphate + H(+) = (1S,2R)-1-C-(indol-3-yl)glycerol 3-phosphate + CO2 + H2O
- TrpA, Tryptophan synthase alpha chain (COG0159; EC 4.2.1.20): CBP33_RS13730 (WP_086913036.1, 269 aa)
  (1S,2R)-1-C-(indol-3-yl)glycerol 3-phosphate + L-serine = D-glyceraldehyde 3-phosphate + L-tryptophan + H2O
- TrpB, Tryptophan synthase beta chain (COG0133; EC 4.2.1.20): CBP33_RS13725 (WP_086913035.1, 427 aa)
  (1S,2R)-1-C-(indol-3-yl)glycerol 3-phosphate + L-serine = D-glyceraldehyde 3-phosphate + L-tryptophan + H2O
Not found in this genome: AroGA (COG2876), AroG2 (COG3200), AroD (COG0710), AroK2 (COG1685), AroH (COG4401), TrpB2 (COG1350)
